MapMan bin: Solute transport > carrier-mediated transport > CPA superfamily > CPA-1 family > proton:lithium/sodium cation antiporter (SOS1)
Species: Oryza sativa ssp. indica
Database: MapMan bin assignment (PLAZA 5.0)
Identifier: 24.2.8.1.2
Parent bin: Solute transport > carrier-mediated transport > CPA superfamily > CPA-1 family

Genes assigned to this bin (1):
- OsR498G1222190200.01
